Organism: Mus musculus (translated from human by orthology)

Regulation collected from pathway and interaction resources:
1. Pik3c3 (Phosphatidylinositol 3-kinase catalytic subunit type 3) acts on [this gene product] [HINT, HPRD, InnateDB, REACH, SPIKE, Wang; PMID 18957027, 20562859, 21575909, 24785657, 24849286, 28757208, 32707033, 33692360, 35271311, 7628435, 8999962, 34121209]
2. Becn1 (Beclin-1) activates [this gene product] [HINT, InnateDB, Lit-BM-17, SPIKE; PMID 18843052, 19050071, 20562859, 20711182, 25490155, 26496610, 32707033, 33692360, 35271311, 19270696, 18957027]
3. Nrbf2 (Nuclear receptor-binding factor 2) inhibits [this gene product] [HINT, HuRI, IntAct, SIGNOR; PMID 24785657, 24849286, 32707033, 33961781, 32296183, 28059666]
4. Uvrag (UV radiation resistance-associated protein) activates [this gene product] [HINT, SPIKE; PMID 20562859, 22493499, 25490155, 33692360, 35271311, 18957027]
5. Rab5a (Ras-related protein Rab-5A) activates [this gene product] [HINT, SIGNOR; PMID 33692360, 27411398]
6. Signalling regulators without a cited paper, each activates [this gene product]: Rbsn [Wang]
7. E2f4 (Transcription factor E2F4) regulates transcription of [this gene product] [HTRIdb; PMID 17531812]
8. Binding partners, no direction known: Atg14 [HINT, InnateDB; PMID 18843052, 20562859, 22493499, 25490155, 28757208, 33961781, 35271311]

Target: Pik3r4
Identifier: Q8VD65
Protein name: Phosphoinositide 3-kinase regulatory subunit 4